Organism: Physcomitrium patens
Source: MapMan bin assignment (MapMan store resource 542)

Genes assigned to this bin (2):
- pp3c14_10280v3.1
- pp3c24_2160v3.1

MapMan bin: RNA processing > RNA homeostasis > non-canonical RNA decapping and decay > exoribonuclease (RAT1/XRN2)
Identifier: 16.4.4.2
Parent bin: RNA processing > RNA homeostasis > non-canonical RNA decapping and decay
